Organism: Candidatus Nitrospira nitrosa. Proteins placed by automatic annotation (unreviewed entries).

Sub-pathway: spermidine from putrescine
Step 1 of 1: spermidine synthase (EC 2.5.1.16). Genes: speE (COMA1_10329, A0A0S4L5G1)
  S-adenosyl 3-(methylsulfanyl)propylamine + putrescine = S-methyl-5'-thioadenosine + spermidine + H(+) [RHEA:12721]

Pathway: spermidine biosynthesis (amine and polyamine biosynthesis) in Candidatus Nitrospira nitrosa.
